CDP-diacylglycerol biosynthesis in Candidatus Campylobacter infans

Class: Phospholipid metabolism. Proteins placed by automatic annotation (unreviewed entries).

Sub-pathway: CDP-diacylglycerol from sn-glycerol 3-phosphate
Step 2 of 3: 1-acylglycerol-3-phosphate O-acyltransferase (EC 2.3.1.51). Genes: plsC (CINF_1143, A0A7H9CHP3)
  a 1-acyl-sn-glycero-3-phosphate + an acyl-CoA = a 1,2-diacyl-sn-glycero-3-phosphate + CoA [RHEA:19709]
